A KEGG organism pathway
Organism: Malaciobacter pacificus (Prokaryotes > Bacteria > Campylobacterota > Malaciobacter)
Genes are placed on KEGG's reference pathway by orthology. The organism may not use every step.

Genes:
fliE (APAC_2050): flagellar proximal rod protein FliE [K02408]
fliF (APAC_2069): flagellar inner membrane MS-ring protein FliF [K02409]
fliG (APAC_2068): flagellar motor switch C-ring protein FliG [K02410]
fliH (APAC_2067): flagellar export apparatus, cytoplasmic ATPase complex, FliH component [K02411]
fliI (APAC_2044): flagellar export apparatus, cytoplasmic ATPase complex, FliI component [K02412; EC 7.4.2.8]
fliL (APAC_2321): flagellar motor-associated protein FliL [K02415]
fliM (APAC_2327): flagellar motor switch C-ring protein FliM [K02416]
fliY (APAC_2059): flagellar motor switch C-ring protein FliY [K02417]
fliN (APAC_2066): flagellar motor switch C-ring protein FliN [K02417]
fliP (APAC_1260): flagellar export apparatus, transmembrane gate complex, FliP component [K02419]
fliQ (APAC_2324): flagellar export apparatus, transmembrane gate complex, FliQ component [K02420]
fliR (APAC_2047): flagellar export apparatus, transmembrane gate complex, FliR component [K02421]
flhA (APAC_2042): flagellar export apparatus, transmembrane gate complex, FlhA component [K02400]
flhB (APAC_2046): flagellar export apparatus, transmembrane gate complex, FlhB component [K02401]
flgB (APAC_2070): flagellar proximal rod protein FlgB [K02387]
flgC (APAC_2049): flagellar proximal rod protein FlgC [K02388]
flgD (APAC_2065): flagellar hook assembly protein [K02389]
flgE2 (APAC_2063): flagellar hook protein, epsilonproteobacterial variant [K02390]
flgE (APAC_2064): flagellar hook protein [K02390]
flgG (APAC_2071): flagellar distal rod protein FlgG [K02391]
flgF (APAC_2074): flagellar distal rod protein FlgF [K02392]
flgH (APAC_2319): flagellar outer membrane L-ring protein FlgH [K02393]
flgI (APAC_2326): flagellar peptidoglycan-localized P-ring protein FlgI [K02394]
APAC_2056: putative flagellar rod assembly protein FlgJ [K02395]
flgK (APAC_2318): proximal flagellar hook-filament junction protein [K02396]
flgL (APAC_2043): distal flagellar hook-filament junction protein [K02397]
APAC_1302: putative flagellar protein [K02406]
flaA (APAC_2445): flagellin [K02406]
flaB (APAC_2446): flagellin [K02406]
fliD (APAC_2317): flagellar filament cap protein [K02407]
fliS (APAC_2316): flagellar chaperone FliS [K02422]
motAII (APAC_2058): flagellar motor stator protein [K02556]
motBII (APAC_2057): flagellar motor stator protein [K02557]
rpoD (APAC_1091): RNA polymerase sigma70 factor [K03086]

This pathway is Flagellar assembly - Malaciobacter pacificus.
KEGG pathway apai02040
Class: Cellular Processes > Cell motility

Related pathways:
Bacterial chemotaxis; Bacterial secretion system
